Chromatin organisation > post-translational histone modification > histone acetylation > NuA4 histone acetyltransferase complex > module shared with NuA4/SWR1 complexes
Physcomitrium patens, MapMan bin assignment (PLAZA 5.0)

Identifier: 12.3.1.1.5
Parent bin: Chromatin organisation > post-translational histone modification > histone acetylation > NuA4 histone acetyltransferase complex
Child terms with annotated genes: Chromatin organisation > post-translational histone modification > histone acetylation > NuA4 histone acetyltransferase complex > module shared with NuA4/SWR1 complexes > component ARP4 (2); Chromatin organisation > post-translational histone modification > histone acetylation > NuA4 histone acetyltransferase complex > module shared with NuA4/SWR1 complexes > component YAF9 (2); Chromatin organisation > post-translational histone modification > histone acetylation > NuA4 histone acetyltransferase complex > module shared with NuA4/SWR1 complexes > recruitment factor component SWC4 (2)

Chromatin organisation > post-translational histone modification > histone acetylation > NuA4 histone acetyltransferase complex > module shared with NuA4/SWR1 complexes > component ARP4 (2):
LOC112292875, LOC112286264

Chromatin organisation > post-translational histone modification > histone acetylation > NuA4 histone acetyltransferase complex > module shared with NuA4/SWR1 complexes > component YAF9 (2):
LOC112280112, LOC112289183

Chromatin organisation > post-translational histone modification > histone acetylation > NuA4 histone acetyltransferase complex > module shared with NuA4/SWR1 complexes > recruitment factor component SWC4 (2):
LOC112278979, LOC112284211
